EMBL GEMs Lactobacillus heilongjiangensis DSM 28069, a genome-scale metabolic model of Lactobacillus heilongjiangensis DSM 28069: subsystems with one or two reactions
The model file names no subsystems; reactions are grouped by the subsystem or pathway that their identifiers have in BiGG, VMH, KEGG or MetaCyc, so a group may be only a fragment of its pathway.

Benzoate degradation
1. 3-oxoadipyl-CoA thiolase, EC 2.3.1.174
   CoA + 3-Oxoadipyl-CoA -> Acetyl-CoA + Succinyl-CoA  (cytosol)
   Genes: WP_041500400.1

Tyrosine metabolism
1. 5 carboxy 2 oxohept 3 enedioate decarboxylation
   H+ + 5-Carboxy-2-oxohept-3-enedioate -> CO2 + 2-Hydroxyhepta-2-4-dienedioate  (cytosol)

Carbohydrate Metabolism
1. Acetolactate decarboxylase, EC 4.1.1.5
   (S)-2-Acetolactate + H+ -> CO2 + R Acetoin  (cytosol)
   Genes: WP_041501451.1

Vitamins & Cofactor Biosynthesis
1. [acyl-carrier-protein] phosphodiesterase, EC 3.1.4.14
   Acyl carrier protein + H2O -> Apoprotein + H+ + Pantetheine 4'-phosphate  (cytosol)
   Genes: WP_041499105.1

Alternate Carbon, Butanediol Metabolism
1. Acetoin dehydrogenase
   CoA + NAD+ + R Acetoin -> Acetaldehyde + Acetyl-CoA + H+ + NADH  (cytosol)

Pyruvate Met
1. Acylphosphatase (2), EC 3.6.1.7
   Acetyl phosphate + H2O -> Acetate + H+ + Phosphate  (cytosol)
   Genes: WP_041499568.1

Nucleotides
1. Adenylate kinase (d form)
   DAMP + DATP <-> 2 DADP  (cytosol)
   Genes: WP_041501349.1

Purine metabolism (De novo)
1. Phosphoribosylaminoimidazole carboxylase  ATP dependent
   5-amino-1-(5-phospho-D-ribosyl)imidazole + ATP + CO2 + H2O -> 5-amino-1-(5-phospho-D-ribosyl)imidazole-4-carboxylate + ADP + 2 H+ + Phosphate  (cytosol)
   Genes: WP_041499688.1 and WP_041499689.1

TCA cycle
1. Pyruvate dehydrogenase (dihydrolipoamide dehydrogenase) reversible, EC 1.8.1.4
   NAD+ + Dihydrolipoamide -> H+ + NADH + Lipoamide  (cytosol)
   Genes: WP_041499439.1
2. Oxoglutarate dehydrogenase (lipoamide), EC 1.2.4.2
   2-Oxoglutarate + H+ + Lipoamide <-> CO2 + S Succinyldihydrolipoamide  (cytosol)

Glycerolipid metabolism
1. Alcohol dehydrogenase  glycerol  NADP, EC 1.1.1.72
   D-Glyceraldehyde + H+ + NADPH -> Glycerol + NADP+  (cytosol)
   Genes: WP_041499736.1 or WP_041501161.1
2. Dihydroxyacetone kinase, EC 2.7.1.29
   ATP + Dihydroxyacetone -> ADP + Dihydroxyacetone phosphate + H+  (cytosol)
   Genes: WP_041499237.1 or WP_048698700.1

ARG transport
1. Arginine/ornithine antiporter
   Ornithine [cytosol] + L-Arginine [extracellular space] <-> L-Arginine [cytosol] + Ornithine [extracellular space]
   Genes: WP_082330665.1

Nitrogen metabolism
1. Carbamate kinase, EC 2.7.2.2
   ATP + CO2 + Ammonium <-> ADP + Carbamoyl phosphate + 2 H+  (cytosol)
   Genes: WP_041501409.1
2. Nitrite Reductase (Menaquinole-8, periplasm)
   3 Menaquinol 8 [cytosol] + 2 H+ [periplasm] + Nitrite [periplasm] -> 3 Menaquinone 8 [cytosol] + 2 H2O [periplasm] + Ammonium [periplasm]

Alternate Carbon and Nitrogen source, Amines and Polyamines Metabolism
1. CHOLINE-SULFATASE-RXN, EC 3.1.6.6
   H2O + Choline sulfate -> Choline + H+ + Sulfate  (cytosol)

Secondary transporters
1. Chorismate transport inout via proton symport
   H+ [extracellular space] + Chorismate [extracellular space] <-> Chorismate [cytosol] + H+ [cytosol]
2. D sorbitol transport in via proton symport
   H+ [extracellular space] + D-Sorbitol [extracellular space] -> H+ [cytosol] + D-Sorbitol [cytosol]
   Genes: WP_041500339.1

Membrane bioenergetics
1. Menaquinol oxidase  71 protons
   2 H+ [cytosol] + 0.5 O2 [cytosol] + Menaquinol 7 [cytosol] -> H2O [cytosol] + 2 H+ [extracellular space] + Menaquinone 7 [cytosol]
   Genes: WP_041498984.1 and WP_041498985.1
2. FMN reductase  NADPH dependent
   FMN + H+ + NADPH -> NADP+ + Flavin mononucleotide reduced  (cytosol)
   Genes: WP_041500822.1

Purine metabolism
1. Deoxyadenosine kinase, EC 2.7.1.76
   ATP + Deoxyadenosine -> ADP + DAMP + H+  (cytosol)
   Genes: WP_041501772.1

Fatty Acid Metabolism
1. Stearoyl CoA desaturase  n C180CoA   n C181CoA, EC 1.14.19.1
   H+ + NADPH + O2 + Stearoyl-CoA (n-C18:0CoA) -> 2 H2O + NADP+ + Octadecenoyl-CoA (n-C18:1CoA)  (cytosol)
2. PLCD
   H2O + Phosphatidyl 1D myo inositol -> 1,2-Diacyl-sn-glycerol (dihexadecanoyl, n-C16:0) + H+ + 1D-myo-Inositol 1-phosphate  (cytosol)

Folate biosynthesis
1. Dihydroneopterin aldolase
   Dihydroneopterin -> Glycolaldehyde + 2 Amino 4 hydroxy 6 hydroxymethyl 7 8 dihydropteridine  (cytosol)
   Genes: WP_041500506.1
2. PABB, EC 2.6.1.85
   Chorismate + Ammonium -> 4-amino-4-deoxychorismate + H2O  (cytosol)

Riboflavin metabolism
1. GTP cyclohydrolase II
   GTP + 3 H2O -> Formate + 2 H+ + Diphosphate + 2 5 Diamino 6 hydroxy 4 5 phosphoribosylamino pyrimidine  (cytosol)
   Genes: WP_041501860.1
2. Diaminohydroxyphosphoribosylaminopyrimidine deaminase
   H+ + H2O + 2 5 Diamino 6 hydroxy 4 5 phosphoribosylamino pyrimidine -> 5-Amino-6-(5'-phosphoribosylamino)uracil + Ammonium  (cytosol)
   Genes: WP_082330656.1

Lysine metabolism
1. D Lysine2 oxoglutarate aminotransferase
   2-Oxoglutarate + D-Lysine <-> D-Glutamate + 6-Amino-2-oxohexanoate  (cytosol)
2. D Lysinepyruvate aminotransferase
   Pyruvate + D-Lysine <-> D-Alanine + 6-Amino-2-oxohexanoate  (cytosol)

Fructose and mannose metabolism
1. D Fructose 1 phosphate D glyceraldehyde 3 phosphate lyase, EC 4.1.2.13
   D-Fructose 1-phosphate <-> Dihydroxyacetone phosphate + D-Glyceraldehyde  (cytosol)
   Genes: WP_041499794.1 or WP_041500184.1 or WP_041500386.1
2. D sorbitol dehydrogenase  D fructose producing, EC 1.1.1.15
   NAD+ + D-Sorbitol -> D-Fructose + H+ + NADH  (cytosol)
   Genes: WP_041500726.1 or WP_041501504.1

Phosphate and sulfur
1. FmnRD dependent monooxygenase  methanesulfonate
   Methanesulfonate + O2 + Flavin mononucleotide reduced -> Formaldehyde + FMN + H+ + H2O + Sulfite  (cytosol)
2. Sulfite reductase  NADPH2, EC 1.8.1.2
   4 H+ + 3 NADPH + Sulfite -> 3 H2O + Hydrogen sulfide + 3 NADP+  (cytosol)
   Genes: WP_041500390.1

Energy Metabolism
1. Quinon:iron(III) oxidoreductase
   2 Fe3+ [extracellular space] + Ubiquinol [cytosol] -> 2 Fe2+ [extracellular space] + 2 H+ [extracellular space] + Ubiquinone [cytosol]

Glycine, serine and threonine metabolism
1. Glycine-cleavage complex, EC 1.4.4.2
   Glycine + H+ + Lipoylprotein -> CO2 + S Aminomethyldihydrolipoylprotein  (cytosol)

One carbon pool by folate
1. Glycine cleavage complex, EC 2.1.2.10
   5,6,7,8-Tetrahydrofolate + S Aminomethyldihydrolipoylprotein -> 5,10-Methylenetetrahydrofolate + Ammonium + Dihydrolipolprotein  (cytosol)

Glutamate metabolism
1. Glutamine synthetase, EC 6.3.1.2
   ATP + L-Glutamate + Ammonium -> ADP + L-Glutamine + H+ + Phosphate  (cytosol)
   Genes: WP_048699062.1

Glucan Metabolism
1. Glucan hydrolysis by beta-1,4- and beta-1,3 glucosidase
   3 H2O + Beta-1,3/1,4-glucan (Barley, n=4, Glc beta1->3,4 Glc) -> 4 D-Glucose  (cytosol)
   Genes: WP_041499280.1
2. Glucan hydrolysis by beta-1,4- and beta-1,3 glucosidase
   5 H2O + Beta-1,3/1,4-glucan (Barley, n=6, Glc beta1->3,4 Glc) -> 6 D-Glucose  (cytosol)
   Genes: WP_041499280.1

Putative Transporters
1. 4-aminobutyrate/glutamate antiport
   4-Aminobutanoate [cytosol] + L-Glutamate [extracellular space] <-> L-Glutamate [cytosol] + 4-Aminobutanoate [extracellular space]
   Genes: WP_041501005.1

Glyoxylate Metabolism
1. Glycerate kinase, EC 2.7.1.31
   ATP + (R)-Glycerate -> 3-Phospho-D-glycerate + ADP + H+  (cytosol)
   Genes: WP_041499381.1

Glyoxylate and dicarboxylate metabolism
1. Glycolate oxidase, EC 1.1.3.15
   Glycolate + O2 -> Glyoxylate + Hydrogen peroxide  (cytosol)

Central Metabolism
1. Inositol 2-dehydrogenase, EC 1.1.1.18
   Myo-Inositol + NAD+ -> H+ + NADH + 2-Inosose  (cytosol)
   Genes: WP_041498950.1

Laminarine Metabolism
1. Laminaribiase
   H2O + Laminaribiose -> 2 D-Glucose  (cytosol)
   Genes: WP_041499280.1

Sulfur metabolism
1. Metanesulfonate reductase  NADPH2, EC 1.8.2.2
   3 H2O + 3 NADP+ + Methanethiol <-> 4 H+ + Methanesulfonate + 3 NADPH  (cytosol)
2. Thiosulfate Reductase, EC 2.8.1.3
   2 Reduced glutathione + Thiosulfate <-> Oxidized glutathione + Hydrogen sulfide + Sulfite  (cytosol)

Nicotinate and nicotinamide metabolism
1. NAPRTase, EC 2.4.2.11
   H+ + Nicotinate + 5-Phospho-alpha-D-ribose 1-diphosphate -> Nicotinate D-ribonucleotide + Diphosphate  (cytosol)
   Genes: WP_041500673.1

Biomass and maintenance functions
1. Nucleoside-triphosphatase (ATP), EC 3.6.4.9
   ATP + H2O -> ADP + H+ + Phosphate  (cytosol)
   Genes: WP_041499622.1 or WP_041501315.1 or WP_041501785.1
2. ATP maintenance requirement, EC 3.6.1.15, 3.6.1.3, 3.6.1.5
   ATP + H2O -> ADP + H+ + Phosphate  (cytosol)
   Genes: none (spontaneous)

Respiration
1. Polyphosphate kinase
   ATP + Diphosphate -> ADP + Inorganic triphosphate  (cytosol)
   Genes: WP_041500012.1
2. Polyphosphate kinase
   ATP + Phosphate -> ADP + Diphosphate  (cytosol)
   Genes: WP_041500012.1

Pyridoxine Metabolism
1. Pyridoxal oxidase, EC 1.4.3.5
   2 Hydrogen peroxide + Pyridoxamine -> 2 H2O + Ammonium + 0.5 O2 + Pyridoxal  (cytosol)

Raffinose Metabolism
1. Raffinose hydrolyzing enzyme, EC 3.2.1.26
   H2O + Raffinose -> D-Fructose + Melibiose  (cytosol)
   Genes: WP_041499050.1 or WP_041500429.1

Alternate Carbon source
1. Raffinose hydrolase, EC 3.2.1.26
   H2O + Raffinose -> D-Fructose + Melibiose  (periplasm)
   Genes: WP_041499050.1

PEP-dependent transporter
1. D-sorbitol transport via PEP:Pyr PTS
   Phosphoenolpyruvate [cytosol] + D-Sorbitol [extracellular space] -> Pyruvate [cytosol] + D-Sorbitol 6-phosphate [cytosol]

Cofactor Metabolism
1. SHCHCS
   Isochorismate + Succinic semialdehyde -> 2-Succinyl-6-hydroxy-2,4-cyclohexadiene-1-carboxylate + Pyruvate  (cytosol)

Alanine, aspartate and glutamate metabolism
1. Serine-pyruvate aminotransferase, EC 2.6.1.51
   Pyruvate + L-Serine <-> L-Alanine + Hydroxypyruvate  (cytosol)

Cofactor and Prosthetic Group Metabolism
1. Hydrogen peroxide reductase (thioredoxin), EC 1.11.1.16
   Hydrogen peroxide + Reduced thioredoxin -> 2 H2O + Oxidized thioredoxin  (cytosol)
   Genes: (WP_041500047.1 and WP_041501484.1) or (WP_041501175.1 and WP_041501484.1)

Thiamine metabolism
1. Thiaminase, EC 3.5.99.2
   H2O + Thiamin -> 4-Amino-5-hydroxymethyl-2-methylpyrimidine + 4-Methyl-5-(2-hydroxyethyl)-thiazole + H+  (cytosol)

Tryptophan metabolism
1. Tryptophan transaminase, EC 2.6.1.27
   2-Oxoglutarate + L-Tryptophan <-> L-Glutamate + Indolepyruvate  (cytosol)
   Genes: WP_041500287.1 or WP_041501120.1 or WP_041501537.1

Aminosugar metabolism
1. UDP-N-acetyl-D-glucosamine 2-epimerase (Hydrolysis), EC 5.1.3.7
   H2O + UDP-N-acetyl-D-glucosamine -> N-Acetyl-D-mannosamine + H+ + UDP  (cytosol)
   Genes: WP_041500388.1